Organism: Bos taurus
Category: Protein

## Regulation
FLICE-RIP2 Complex (RIPK2, CASP3) inhibits (-) FAS-associated death domain protein (FADD)
Pro-Caspase-8 activates (+) Caspase-8
Caspase-6 (CASP6) activates (+) Lamin A, Lamin b1, Lamin b2 complex (DES, VIM)
Caspase-3 (CASP3) activates (+) D4-GDI
Caspase-3 (CASP3) activates (+) ICAD, CAD Complex (DFFA, DFFB)
Caspase-3 (CASP3) activates (+) Spectrin alpha chain, non-erythrocytic 1
FLICE-RIP2 Complex (RIPK2, CASP3) inhibits (-) Caspase-8
Tyrosine-protein phosphatase non-receptor type 13 inhibits (-) Caspase-8
Tyrosine-protein phosphatase non-receptor type 13 inhibits (-) Fas associated factor 1
Caspase-3 (CASP3) activates (+) Caspase-6 (CASP6)
Tumor necrosis factor ligand superfamily member 6 activates (+) FAS-FAF-FADD-DAXX-Caspase10 complex (FADD, FAF2, CASP3, DAXX, FAS)
Dual specificity mitogen-activated protein kinase kinase 4 + Phosphate activates (+) Mitogen-activated protein kinase 8 with Phosphate
Mitogen-activated protein kinase 8 with Phosphate activates (+) Transcription factor AP-1 + Phosphate (JUN)
ICAD, CAD Complex (DFFA, DFFB) activates (+) DNA fragmentation factor subunit beta (DFFB)
Caspase-3 (CASP3) activates (+) DNA-dependent protein kinase catalytic subunit
Caspase-3 (CASP3) activates (+) Retinoblastoma-associated protein
Caspase-3 (CASP3) activates (+) PAK1, PAK2 complex
Mitogen-activated protein kinase kinase kinase 1 with phosphate activates (+) Dual specificity mitogen-activated protein kinase kinase 4 + Phosphate
Death domain-associated protein 6 activates (+) Dual specificity mitogen-activated protein kinase kinase 4 + Phosphate
Mitogen-activated protein kinase kinase kinase 7 (MAP3K7) activates (+) Dual specificity mitogen-activated protein kinase kinase 4 + Phosphate
Caspase-8 activates (+) Caspase-7
Caspase-10 activates (+) Caspase-7
Caspase-7 activates (+) Mitogen-activated protein kinase kinase kinase 1 with phosphate
PAK1, PAK2 complex activates (+) Mitogen-activated protein kinase kinase kinase 1 with phosphate
Caspase-3 (CASP3) activates (+) Poly [ADP-ribose] polymerase 1 (PARP1)
Caspase-8 activates (+) Caspase-3 (CASP3)

## Proteins
Alpha-actinin-1 (ACTN1, Q3B7N2); DNA fragmentation factor subunit beta (DFFB, Q58CZ0); Vimentin (VIM, Q17QM7); Receptor-interacting serine/threonine-protein kinase 2 (RIPK2, Q3SZJ2); Desmin (DES, O62655); FAS-associated factor 2 (FAF2, Q2HJD0); Lymphotoxin-alpha (LTA, A4FUB6); Mitogen-activated protein kinase kinase kinase 7 (MAP3K7, A2VDU3); Protein kinase, DNA-activated, catalytic polypeptide (PRKDC, E1BLB6); Tumor necrosis factor receptor superfamily member 6 (FAS, P51867); DAXX protein (DAXX, Q1RMS3); Caspase-6 (CASP6, Q3T0P5); Serine/threonine-protein kinase PAK 1 (PAK1, Q08E52); RB transcriptional corepressor 1 (RB1, F1MD46); Aurora kinase A (AURKA, Q2TA06); Rho GDP-dissociation inhibitor 2 (ARHGDIB, Q3ZCK4); Mitogen-activated protein kinase 13 (MAPK13, Q3T0N5); Transcription factor AP-1 (JUN, O77627); Receptor-type tyrosine-protein phosphatase F (PTPRF, A7MBJ4); Poly [ADP-ribose] polymerase 1 (PARP1, Q9TS00); FAS-associated death domain protein (FADD, Q645M6); DNA fragmentation factor subunit alpha (DFFA, F1N6C7); Caspase-3 (CASP3, Q08DY9); Dual specificity mitogen-activated protein kinase kinase 6 (MAP2K6, Q5E9X2)

## Metabolites
Phosphate

## Description
Fas ligand is a transmembrane protein part of the tumor necrosis factor (TNF) family. It plays a role in inducing apoptosis and is an important regulator of the immune system. Fas ligand signals through the Fas receptor on target cells. Fas ligand binds to the receptor and forms the death-inducing signalling complex, including the Fas-associated death domain, death-domain associated protein, and caspase-10. Caspases are synthesized as inactive pro-caspases. Caspases are are proteases that cleave their substrates. Caspase-8 is an initiator caspase that is activated in response to pro-apoptotic stimulus and causes a cascade of further caspase activity by cleaving and activating effector caspases, like caspases -3 and -7. Once activated, caspases -3 and -7 cleave downstream proteins. Caspase-8 activity is regulated by CASP8 and FADD-like apoptosis regulator. Kinases activate mitogen-activated protein kinases which activate pro-apoptotic JNK activity.

Pathway: FAS signaling pathway ( CD95 ) (SMP0120939, PW122202)